One subsystem of Gut microbiome atlas model msp_0647, a genome-scale metabolic model of Clostridia bacterium UC5.1-2E3 (metagenomic species pangenome msp_0647): 3 reactions.
The model file names no subsystems; reactions are grouped by the subsystem or pathway that their identifiers have in BiGG, VMH, KEGG or MetaCyc, so a group may be only a fragment of its pathway.

- NH3 + PACT -> 2 H2O + H+ + Benzyl cyanide in the cytosol. phenylacetonitrile aminohydrolase (EC 3.5.5.1), no gene assigned.
- Acetate + Lactoyl-CoA <-> Acetyl-CoA + L-Lactate in the cytosol. rxn03798 (EC 2.8.3.1), no gene assigned.
- Acetyl-CoA + Acrylate <-> Acetate + Acrylyl-CoA in the cytosol. rxn03799 (EC 2.8.3.12), no gene assigned.

Subsystem: Styrene degradation